Pathway: Two-component system - Ligilactobacillus murinus
KEGG pathway lmur02020
Organism: Ligilactobacillus murinus (Prokaryotes > Bacteria > Bacilli > Ligilactobacillus)
The steps and any description are KEGG's general ones. This genome's genes are matched to them by orthology.
Only part of this genome's gene assignments is listed here.
Class: Environmental Information Processing > Signal transduction

[Interactions and regulation (reference wiring, genes placed by orthology)]
Key: -> activation, -| inhibition, => induced expression, =| repressed expression, --- binding, -+- dissociation, ..> indirect effect, -/- lost interaction, ... state change.
Orthophosphate is linked to CPS94_01505 [phoR] (relation type not given)
CPS94_01265 [desK] -> CPS94_01270 [desR] (phosphorylation)
CPS94_00100 [agrC]/CPS94_08555 [agrC]/CPS94_08630 [agrC] -> CPS94_08550 [agrA]/CPS94_08635 [agrA] (phosphorylation)

[Genes]
CPS94_00440: cytochrome ubiquinol oxidase subunit I [K00425; EC 7.1.1.7]
cydB (CPS94_00445): cytochrome d ubiquinol oxidase subunit II [K00426; EC 7.1.1.7]
CPS94_06510: UDP-N-acetylglucosamine 2-epimerase (non-hydrolyzing) [K01791; EC 5.1.3.14]
glnA (CPS94_04300): type I glutamate--ammonia ligase [K01915; EC 6.3.1.2]
rpoN (CPS94_01885): RNA polymerase sigma-54 factor [K03092]
dltA (CPS94_04385): D-alanine--poly(phosphoribitol) ligase subunit 1 [K03367; EC 6.1.1.13]
dltB (CPS94_04380): membrane protein involved in D-alanine export [K03739]
dltD (CPS94_04370): D-alanine transfer protein [K03740]
CPS94_09285: serine protease [K04771; EC 3.4.21.107]
CPS94_01505: histidine kinase [K07636; EC 2.7.13.3]
CPS94_09265: cell wall metabolism sensor histidine kinase WalK [K07652; EC 2.7.13.3]
CPS94_01270: DNA-binding response regulator [K07693]
CPS94_00100: ATPase [K07706; EC 2.7.13.3]
CPS94_08555: hypothetical protein [K07706; EC 2.7.13.3]
CPS94_08630: hypothetical protein [K07706; EC 2.7.13.3]
CPS94_08550: DNA-binding response regulator [K07707]
CPS94_08635: DNA-binding response regulator [K07707]
CPS94_01265: two-component sensor histidine kinase [K07778; EC 2.7.13.3]
CPS94_04995: D-alanyl-D-alanine dipeptidase [K08641; EC 3.4.13.22]
dltC (CPS94_04375): D-alanine--poly(phosphoribitol) ligase subunit 2 [K14188; EC 6.1.1.13]
CPS94_06810: TIGR00374 family protein [K14205; EC 2.3.2.3]
CPS94_04615: two-component sensor histidine kinase [K18940; EC 2.7.13.3]
CPS94_03820: ATP-binding protein [K19081; EC 2.7.13.3]
CPS94_07910: two-component sensor histidine kinase [K20487; EC 2.7.13.3]
CPS94_07900: lantibiotic ABC transporter permease [K20491]
CPS94_07895: hypothetical protein [K20492]
CPS94_00820: protein tyrosine phosphatase [K25307; EC 3.1.3.48]
